Peptidoglycan biosynthesis in Prevotella communis

Class: Cell wall biogenesis. Proteins placed by automatic annotation (unreviewed entries).

Member: D-alanine--D-alanine ligase (EC 6.3.2.4). Genes: ddl (SAMN04487901_11760, A0A1H0CX82)
  2 D-alanine + ATP = D-alanyl-D-alanine + ADP + phosphate + H(+) [RHEA:11224]
Member: UDP-N-acetylmuramate dehydrogenase (EC 1.3.1.98). Genes: murB (SAMN04487901_11542, A0A1G7Z4N7)
  UDP-N-acetyl-alpha-D-muramate + NADP(+) = UDP-N-acetyl-3-O-(1-carboxyvinyl)-alpha-D-glucosamine + NADPH + H(+) [RHEA:12248]
Member: glutamate racemase (EC 5.1.1.3). Genes: murI (SAMN04487901_10912, A0A1G7WW04)
  L-glutamate = D-glutamate [RHEA:12813]
Member: UDP-N-acetylmuramoyl-L-alanine--D-glutamate ligase (EC 6.3.2.9). Genes: murD (SAMN04487901_11718, A0A1G7ZSL9)
  UDP-N-acetyl-alpha-D-muramoyl-L-alanine + D-glutamate + ATP = UDP-N-acetyl-alpha-D-muramoyl-L-alanyl-D-glutamate + ADP + phosphate + H(+) [RHEA:16429]
Member: UDP-N-acetylglucosamine 1-carboxyvinyltransferase (EC 2.5.1.7). Genes: murA (SAMN04487901_101244, A0A1G7SAG1)
  phosphoenolpyruvate + UDP-N-acetyl-alpha-D-glucosamine = UDP-N-acetyl-3-O-(1-carboxyvinyl)-alpha-D-glucosamine + phosphate [RHEA:18681]
Member: UDP-N-acetylmuramate--L-alanine ligase (EC 6.3.2.8). Genes: murC (SAMN04487901_11721, A0A1G7ZSV8)
  UDP-N-acetyl-alpha-D-muramate + L-alanine + ATP = UDP-N-acetyl-alpha-D-muramoyl-L-alanine + ADP + phosphate + H(+) [RHEA:23372]
Member: UDP-N-acetylmuramoyl-L-alanyl-D-glutamate--2,6-diaminopimelate ligase (EC 6.3.2.13). Genes: murE (SAMN04487901_11716, A0A1G7ZS70)
  UDP-N-acetyl-alpha-D-muramoyl-L-alanyl-D-glutamate + meso-2,6-diaminopimelate + ATP = UDP-N-acetyl-alpha-D-muramoyl-L-alanyl-gamma-D-glutamyl-meso-2,6-diaminopimelate + ADP + phosphate + H(+) [RHEA:23676]
Member: peptidoglycan glycosyltransferase (EC 2.4.99.28). Genes: mtgA (SAMN04487901_12412, A0A1H0KJQ2)
  [GlcNAc-(1->4)-Mur2Ac(oyl-L-Ala-gamma-D-Glu-L-Lys-D-Ala-D-Ala)](n)-di-trans,octa-cis-undecaprenyl diphosphate + beta-D-GlcNAc-(1->4)-Mur2Ac(oyl-L-Ala-gamma-D-Glu-L-Lys-D-Ala-D-Ala)-di-trans,octa-cis-undecaprenyl diphosphate = [GlcNAc-(1->4)-Mur2Ac(oyl-L-Ala-gamma-D-Glu-L-Lys-D-Ala-D-Ala)](n+1)-di-trans,octa-cis-undecaprenyl diphosphate + di-trans,octa-cis-undecaprenyl diphosphate + H(+) [RHEA:23708]
Member: UDP-N-acetylmuramoyl-tripeptide--D-alanyl-D-alanine ligase (EC 6.3.2.10). Genes: murF (SAMN04487901_11746, A0A1G7ZUW7)
  D-alanyl-D-alanine + UDP-N-acetyl-alpha-D-muramoyl-L-alanyl-gamma-D-glutamyl-meso-2,6-diaminopimelate + ATP = UDP-N-acetyl-alpha-D-muramoyl-L-alanyl-gamma-D-glutamyl-meso-2,6-diaminopimeloyl-D-alanyl-D-alanine + ADP + phosphate + H(+) [RHEA:28374]
Member: phospho-N-acetylmuramoyl-pentapeptide-transferase (EC 2.7.8.13). Genes: mraY (SAMN04487901_11717, A0A1G7ZSE4)
  UDP-N-acetyl-alpha-D-muramoyl-L-alanyl-gamma-D-glutamyl-meso-2,6-diaminopimeloyl-D-alanyl-D-alanine + di-trans,octa-cis-undecaprenyl phosphate = di-trans,octa-cis-undecaprenyl diphospho-N-acetyl-alpha-D-muramoyl-L-alanyl-D-glutamyl-meso-2,6-diaminopimeloyl-D-alanyl-D-alanine + UMP [RHEA:28386]
Member: undecaprenyldiphospho-muramoylpentapeptide beta-N-acetylglucosaminyltransferase (EC 2.4.1.227). Genes: murG (SAMN04487901_11720, A0A1H0CZT4)
  di-trans,octa-cis-undecaprenyl diphospho-N-acetyl-alpha-D-muramoyl-L-alanyl-D-glutamyl-meso-2,6-diaminopimeloyl-D-alanyl-D-alanine + UDP-N-acetyl-alpha-D-glucosamine = di-trans,octa-cis-undecaprenyl diphospho-[N-acetyl-alpha-D-glucosaminyl-(1->4)]-N-acetyl-alpha-D-muramoyl-L-alanyl-D-glutamyl-meso-2,6-diaminopimeloyl-D-alanyl-D-alanine + UDP + H(+) [RHEA:31227]
Other members. Genes: SAMN04487901_104177 (A0A1G7UM30)
